A KEGG organism pathway
Organism: Aminobacter niigataensis (Prokaryotes > Bacteria > Alphaproteobacteria > Aminobacter)
Derived from the reference map by orthology, which does not show that the pathway is active here.

Reactions
- L-Tryptophan => L-Formylkynurenine. L-Tryptophan + Oxygen <=> L-Formylkynurenine (R00678, EC 1.13.11.11). Catalysed by tryptophan 2,3-dioxygenase: kynA (AMD1_PA0181).
- 3-Hydroxy-L-kynurenine => 3-Hydroxyanthranilate. 3-Hydroxy-L-kynurenine + H2O <=> 3-Hydroxyanthranilate + L-Alanine (R02668, EC 3.7.1.3). Catalysed by kynureninase: kynU (AMD1_PA0175).
- 3-Hydroxyanthranilate => 2-Amino-3-carboxymuconate semialdehyde. 3-Hydroxyanthranilate + Oxygen <=> 2-Amino-3-carboxymuconate semialdehyde (R02665, EC 1.13.11.6). Catalysed by 3-hydroxyanthranilate 3,4-dioxygenase: nbaC (AMD1_2509).
- 5-Hydroxy-L-tryptophan => Serotonin. 5-Hydroxy-L-tryptophan <=> Serotonin + CO2 (R02701, EC 4.1.1.28). Catalysed by aromatic-L-amino-acid/L-tryptophan decarboxylase: AMD1_3380.
- L-Tryptophan => Tryptamine. L-Tryptophan <=> Tryptamine + CO2 (R00685, EC 4.1.1.105, 4.1.1.28). Catalysed by aromatic-L-amino-acid/L-tryptophan decarboxylase: AMD1_3380.
- 3-Hydroxyanthranilate => Cinnavalininate. 2 3-Hydroxyanthranilate + 4 Oxygen <=> Cinnavalininate + 2 Superoxide + 2 Hydrogen peroxide + 2 H+ (R02670, EC 1.11.1.21). Catalysed by catalase-peroxidase: katG (AMD1_4637).
- Indole-3-acetaldehyde => Indole-3-acetate. Indole-3-acetaldehyde + NAD+ + H2O <=> Indole-3-acetate + NADH + H+ (R02678, EC 1.2.1.3). Catalysed by aldehyde dehydrogenase (NAD+): aldA (AMD1_0352), dhaS (AMD1_1146), ald (AMD1_1875), dhaS (AMD1_5069).
- (Indol-3-yl)acetamide => Indole-3-acetate. (Indol-3-yl)acetamide + H2O <=> Indole-3-acetate + Ammonia (R03096, EC 3.5.1.4). Catalysed by amidase: AMD1_2055, gatA (AMD1_PA0320).
- 3-Indoleacetonitrile => (Indol-3-yl)acetamide. (Indol-3-yl)acetamide <=> 3-Indoleacetonitrile + H2O (R04020, EC 4.2.1.84). Catalysed by nitrile hydratase subunit alpha: nthA (AMD1_2776); nitrile hydratase subunit beta: nthB (AMD1_2777).
- L-Formylkynurenine => Formylanthranilate. L-Formylkynurenine + H2O <=> Formylanthranilate + L-Alanine (R03936, EC 3.7.1.3). Catalysed by kynureninase: kynU.
- L-Kynurenine => Anthranilate. L-Kynurenine + H2O <=> Anthranilate + L-Alanine (R00987, EC 3.7.1.3). Catalysed by kynureninase: kynU.
- 3-Hydroxykynurenamine => 4,8-Dihydroxyquinoline. 3-Hydroxykynurenamine + Oxygen <=> 4,8-Dihydroxyquinoline + Ammonia + Hydrogen peroxide (R04907, EC 1.4.3.4). Catalysed by monoamine oxidase: puo (AMD1_0862), AMD1_2957.
- 2-Oxoadipate => Glutaryl-CoA. 2-Oxoadipate + CoA + NAD+ <=> Glutaryl-CoA + CO2 + NADH + H+ (R01933, EC 1.2.1.-). Catalysed by dihydrolipoyl dehydrogenase: lpd (AMD1_0538), lpd (AMD1_1068), lpd (AMD1_1651), lpdA (AMD1_3321); 2-oxoglutarate dehydrogenase E2 component (dihydrolipoamide succinyltransferase): sucB (AMD1_1060).
- Glutaryl-CoA => Crotonoyl-CoA. Glutaryl-CoA + Electron-transferring flavoprotein <=> Crotonoyl-CoA + Reduced electron-transferring flavoprotein + CO2 (R02488, EC 1.3.8.6). Catalysed by glutaryl-CoA dehydrogenase: AMD1_4119.
- Crotonoyl-CoA => (S)-3-Hydroxybutanoyl-CoA. (S)-3-Hydroxybutanoyl-CoA <=> Crotonoyl-CoA + H2O (R03026, EC 4.2.1.17). Catalysed by enoyl-CoA hydratase: fadB (AMD1_5159); 3-hydroxyacyl-CoA dehydrogenase / enoyl-CoA hydratase / 3-hydroxybutyryl-CoA epimerase: AMD1_4939.
- (S)-3-Hydroxybutanoyl-CoA => Acetoacetyl-CoA. (S)-3-Hydroxybutanoyl-CoA + NAD+ <=> Acetoacetyl-CoA + NADH + H+ (R01975, EC 1.1.1.35). Catalysed by 3-hydroxyacyl-CoA dehydrogenase / enoyl-CoA hydratase / 3-hydroxybutyryl-CoA epimerase: AMD1_4939.
- Acetoacetyl-CoA => Acetyl-CoA. 2 Acetyl-CoA <=> CoA + Acetoacetyl-CoA (R00238, EC 2.3.1.9). Catalysed by acetyl-CoA C-acetyltransferase: atoB (AMD1_1355), AMD1_4429, AMD1_4940.
- 5-Hydroxykynurenine => 5-Hydroxykynurenamine. 5-Hydroxykynurenamine + CO2 <=> 5-Hydroxykynurenine (R04909, EC 4.1.1.28). Catalysed by aromatic-L-amino-acid/L-tryptophan decarboxylase: AMD1_3380.
- 5-Hydroxykynurenamine => 4,6-Dihydroxyquinoline. 5-Hydroxykynurenamine + H2O + Oxygen <=> 4,6-Dihydroxyquinoline + Ammonia + Hydrogen peroxide + H2O (R04908, EC 1.4.3.4). Catalysed by monoamine oxidase: puo, AMD1_2957.
- Serotonin => 5-Hydroxyindoleacetaldehyde. Serotonin + H2O + Oxygen <=> 5-Hydroxyindoleacetaldehyde + Ammonia + Hydrogen peroxide (R02908, EC 1.4.3.4). Catalysed by monoamine oxidase: puo, AMD1_2957.
- 5-Hydroxyindoleacetaldehyde => 5-Hydroxyindoleacetate. 5-Hydroxyindoleacetaldehyde + NAD+ + H2O <=> 5-Hydroxyindoleacetate + H+ + NADH (R04903, EC 1.2.1.3). Catalysed by aldehyde dehydrogenase (NAD+): aldA, dhaS, ald.
- Tryptamine => Indole-3-acetaldehyde. Tryptamine + H2O + Oxygen <=> Indole-3-acetaldehyde + Ammonia + Hydrogen peroxide (R02173, EC 1.4.3.4). Catalysed by monoamine oxidase: puo, AMD1_2957.

The pathway described above: Tryptophan metabolism - Aminobacter niigataensis
KEGG pathway anj00380
Class: Metabolism > Amino acid metabolism
